MapMan bin: Vesicle trafficking > exocytic trafficking > secretory vesicle trafficking > ECHIDNA-YIP trafficking complex > component YIP5
Species: Petunia axillaris
Database: MapMan bin assignment (PLAZA 5.0)
Identifier: 22.5.3.2.3
Parent bin: Vesicle trafficking > exocytic trafficking > secretory vesicle trafficking > ECHIDNA-YIP trafficking complex

Genes assigned to this bin (1):
- Peaxi162Scf00037g00230
